Organism: Bisbaumannia pacifica. Proteins placed by automatic annotation (unreviewed entries).

Sub-pathway: XMP from xanthine
Step 1 of 1: xanthine phosphoribosyltransferase (EC 2.4.2.22); hypoxanthine phosphoribosyltransferase (EC 2.4.2.8). Genes: gpt (HPA02_33450, A0A510XCA0)
  XMP + diphosphate = xanthine + 5-phospho-alpha-D-ribose 1-diphosphate [RHEA:10800]
  GMP + diphosphate = guanine + 5-phospho-alpha-D-ribose 1-diphosphate [RHEA:25424]
  IMP + diphosphate = hypoxanthine + 5-phospho-alpha-D-ribose 1-diphosphate [RHEA:17973]

Pathway: XMP biosynthesis via salvage pathway (purine metabolism) in Bisbaumannia pacifica.
